DNA replication in Aliidiomarina halalkaliphila

Class: Genetic information processing. Proteins placed by automatic annotation (unreviewed entries).

Member: ribonucleoside-diphosphate reductase (EC 1.17.4.1). Genes: nrdA (FM042_02895, A0A552X466)
  a 2'-deoxyribonucleoside 5'-diphosphate + [thioredoxin]-disulfide + H2O = a ribonucleoside 5'-diphosphate + [thioredoxin]-dithiol [RHEA:23252]
Other members. Genes: nrdB (FM042_02900, A0A552X4H4)
